FMN biosynthesis in Aspergillus tubingensis CBS 134.48

Class: Cofactor biosynthesis. Proteins placed by automatic annotation (unreviewed entries).

Sub-pathway: FMN from riboflavin (ATP route)
Step 1 of 1: riboflavin kinase (EC 2.7.1.26). Genes: ASPTUDRAFT_118723 (A0A1L9N9K5)
  riboflavin + ATP = FMN + ADP + H(+) [RHEA:14357]
